S-adenosyl-L-methionine biosynthesis in Epilithonimonas hominis

Class: Amino-acid biosynthesis. Proteins placed by automatic annotation (unreviewed entries).

Sub-pathway: S-adenosyl-L-methionine from L-methionine
Step 1 of 1: methionine adenosyltransferase (EC 2.5.1.6). Genes: metK (SAMN05421793_14115, A0A1H6LIW4)
  L-methionine + ATP + H2O = S-adenosyl-L-methionine + phosphate + diphosphate [RHEA:21080]
